Glycolysis in Buteo japonicus

Class: Carbohydrate degradation. Proteins placed by automatic annotation (unreviewed entries).

Sub-pathway: D-glyceraldehyde 3-phosphate and glycerone phosphate from D-glucose
Step 1 of 4: hexokinase (EC 2.7.1.1); glucokinase (EC 2.7.1.2). Genes: ENSBJAG00000009591.1 (A0A8C0BB71), ENSBJAG00000009594.1 (A0A8C0BBJ8)
  D-glucose + ATP = D-glucose 6-phosphate + ADP + H(+) [RHEA:17825]
  a D-hexose + ATP = a D-hexose 6-phosphate + ADP + H(+) [RHEA:22740]
Step 1 of 4: hexokinase (EC 2.7.1.1); glucokinase (EC 2.7.1.2). Genes: ENSBJAG00000010873.1 (A0A8C0BLF4), ENSBJAG00000009589.1 (A0A8C0HLW1)
  D-glucose + ATP = D-glucose 6-phosphate + ADP + H(+) [RHEA:17825]
  a D-hexose + ATP = a D-hexose 6-phosphate + ADP + H(+) [RHEA:22740]
  D-fructose + ATP = D-fructose 6-phosphate + ADP + H(+) [RHEA:16125]
Step 1 of 4: hexokinase (EC 2.7.1.1); glucokinase (EC 2.7.1.2); mannokinase (EC 2.7.1.7). Genes: ENSBJAG00000000360.1 (A0A8B9Z6D8), ENSBJAG00000007292.1 (A0A8C0B2Q2)
  D-glucose + ATP = D-glucose 6-phosphate + ADP + H(+) [RHEA:17825]
  a D-hexose + ATP = a D-hexose 6-phosphate + ADP + H(+) [RHEA:22740]
  D-fructose + ATP = D-fructose 6-phosphate + ADP + H(+) [RHEA:16125]
  D-mannose + ATP = D-mannose 6-phosphate + ADP + H(+) [RHEA:11028]
Step 2 of 4: glucose-6-phosphate isomerase (EC 5.3.1.9). Genes: pgi (A0A8C0BHT4)
  alpha-D-glucose 6-phosphate = beta-D-fructose 6-phosphate [RHEA:11816]
Step 3 of 4: 6-phosphofructokinase (EC 2.7.1.11). Genes: ENSBJAG00000012898.1 (A0A8C0BMV0), ENSBJAG00000014599.1 (A0A8C0BU49), ENSBJAG00000014598.1 (A0A8C0BUP8), ENSBJAG00000015314.1 (A0A8C0BXB7)
  beta-D-fructose 6-phosphate + ATP = beta-D-fructose 1,6-bisphosphate + ADP + H(+) [RHEA:16109]
Step 4 of 4: fructose-bisphosphate aldolase (EC 4.1.2.13). Genes: ENSBJAG00000000551.1 (A0A8B9YYH0), ENSBJAG00000000615.1 (A0A8C0AM12), ENSBJAG00000007608.1 (A0A8C0B3F9)
  beta-D-fructose 1,6-bisphosphate = D-glyceraldehyde 3-phosphate + dihydroxyacetone phosphate [RHEA:14729]

Sub-pathway: D-glyceraldehyde 3-phosphate from glycerone phosphate
Step 1 of 1: triose-phosphate isomerase (EC 5.3.1.1); methylglyoxal synthase (EC 4.2.3.3). Genes: ENSBJAG00000013384.1 (A0A8C0BPL1)
  D-glyceraldehyde 3-phosphate = dihydroxyacetone phosphate [RHEA:18585]
  dihydroxyacetone phosphate = methylglyoxal + phosphate [RHEA:17937]

Sub-pathway: pyruvate from D-glyceraldehyde 3-phosphate
Step 1 of 5: glyceraldehyde-3-phosphate dehydrogenase (phosphorylating) (EC 1.2.1.12); glyceraldehyde-3-phosphate dehydrogenase (NAD(P)(+)) (phosphorylating) (EC 1.2.1.59). Genes: ENSBJAG00000009236.1 (A0A8C0BDB3)
  D-glyceraldehyde 3-phosphate + phosphate + NAD(+) = (2R)-3-phospho-glyceroyl phosphate + NADH + H(+) [RHEA:10300]
  S-nitroso-L-cysteinyl-[GAPDH] + L-cysteinyl-[protein] = L-cysteinyl-[GAPDH] + S-nitroso-L-cysteinyl-[protein] [RHEA:66684]
Step 2 of 5: phosphoglycerate kinase (EC 2.7.2.3). Genes: ENSBJAG00000002579.1 (A0A8B9Z4Y1)
  (2R)-3-phosphoglycerate + ATP = (2R)-3-phospho-glyceroyl phosphate + ADP [RHEA:14801]
Step 4 of 5: phosphopyruvate hydratase (EC 4.2.1.11). Genes: ENSBJAG00000002576.1 (A0A8B9Z3D1)
  (2R)-2-phosphoglycerate = phosphoenolpyruvate + H2O [RHEA:10164]
Step 5 of 5: pyruvate kinase (EC 2.7.1.40). Genes: ENSBJAG00000003253.1 (A0A8B9Z759)
  pyruvate + ATP = phosphoenolpyruvate + ADP + H(+) [RHEA:18157]

Not placed at a step:
Other members. Genes: ENSBJAG00000009926.1 (A0A8C0BCR9), ENSBJAG00000013400.1 (A0A8C0BQF3)
